Galactose metabolism - Rubripirellula lacrimiformis
KEGG pathway rlc00052
Organism: Rubripirellula lacrimiformis (Prokaryotes > Bacteria > Planctomycetota > Rubripirellula)
The steps and any description are KEGG's general ones. This genome's genes are matched to them by orthology.
Only part of this genome's gene assignments is listed here.
Class: Metabolism > Carbohydrate metabolism

Galactose degradation, Leloir pathway, galactose => alpha-D-glucose-1P (module M00632, partly present)
1) D-Galactose <=> alpha-D-Galactose (R10619, EC 5.1.3.3). Catalysed by aldose 1-epimerase: mro_1 (K227x_24440), mro_2 (K227x_43900).
2) alpha-D-Galactose => alpha-D-Galactose 1-phosphate. Reaction R01092.
3) alpha-D-Galactose 1-phosphate + UDP-glucose <=> UDP-alpha-D-galactose + D-Glucose 1-phosphate. UDP-glucose + alpha-D-Galactose 1-phosphate <=> D-Glucose 1-phosphate + UDP-alpha-D-galactose (R00955, EC 2.7.7.12). Catalysed by UDPglucose--hexose-1-phosphate uridylyltransferase: galT (K227x_06630).
4) UDP-alpha-D-galactose <=> UDP-glucose. UDP-glucose <=> UDP-alpha-D-galactose (R00291, EC 5.1.3.2). Catalysed by UDP-glucose 4-epimerase: galE_1 (K227x_13090), rmd (K227x_18740).

Further reactions
* D-Tagatose 6-phosphate <=> D-Tagatose 1,6-bisphosphate. D-Tagatose 6-phosphate + ATP <=> D-Tagatose 1,6-bisphosphate + ADP (R03236, EC 2.7.1.11). Catalysed by 6-phosphofructokinase 1: pfkA (K227x_04800); ATP-dependent phosphofructokinase / diphosphate-dependent phosphofructokinase: pfp_2 (K227x_47500).
* D-Tagatose 6-phosphate <=> D-Tagatose 1,6-bisphosphate. CTP + D-Tagatose 6-phosphate <=> CDP + D-Tagatose 1,6-bisphosphate (R03237, EC 2.7.1.11). Catalysed by 6-phosphofructokinase 1: pfkA.
* D-Tagatose 6-phosphate <=> D-Tagatose 1,6-bisphosphate. UTP + D-Tagatose 6-phosphate <=> UDP + D-Tagatose 1,6-bisphosphate (R03238, EC 2.7.1.11). Catalysed by 6-phosphofructokinase 1: pfkA.
* D-Tagatose 6-phosphate <=> D-Tagatose 1,6-bisphosphate. ITP + D-Tagatose 6-phosphate <=> IDP + D-Tagatose 1,6-bisphosphate (R03239, EC 2.7.1.11). Catalysed by 6-phosphofructokinase 1: pfkA.
* alpha-D-Glucose <=> alpha-D-Glucose 6-phosphate. ATP + alpha-D-Glucose <=> ADP + alpha-D-Glucose 6-phosphate (R01786, EC 2.7.1.2). Catalysed by glucokinase: glcK_1 (K227x_08410), glcK_2 (K227x_25490), glcK_3 (K227x_39520), glcK_4 (K227x_43970).
* Sucrose => D-Glucose + D-Fructose. Sucrose + H2O <=> D-Fructose + D-Glucose (R00801, EC 3.2.1.20). Catalysed by alpha-glucosidase: malL (K227x_33010).
* D-Glucose 1-phosphate <=> UDP-glucose. UTP + D-Glucose 1-phosphate <=> Diphosphate + UDP-glucose (R00289, EC 2.7.7.9). Catalysed by UTP--glucose-1-phosphate uridylyltransferase: gtaB (K227x_00100).
* D-Glucose 1-phosphate <=> alpha-D-Glucose 6-phosphate (R00959, EC 5.4.2.2). Catalysed by phosphoglucomutase: pgm (K227x_23860), pgcA (K227x_47210).
